A KEGG organism pathway
Organism: Brassica napus (rape) (Eukaryotes > Plants > Eudicots > Mustard family)
Genes are placed on KEGG's reference pathway by orthology. The organism may not use every step.

Reaction sequence 1 (genes listed for only part of it):
1) (9Z,12Z,15Z)-Octadecatrienoic acid => 13(S)-HPOT. (9Z,12Z,15Z)-Octadecatrienoic acid + Oxygen <=> 13(S)-HPOT (R07869, EC 1.13.11.12). Catalysed by lipoxygenase: 106406325, 106353334, 106361173, 106358574, 106377836, 106383072, 106383749, 106380862, 106381296, 106406326, 106387621, 106392120, 106410673, 106406355, 106396874, 106446190, 106430278, 106353868, 111207131.
2) 13(S)-HPOT => (9Z,15Z)-(13S)-12,13-Epoxyoctadeca-9,11,15-trienoic acid. 13(S)-HPOT <=> (9Z,15Z)-(13S)-12,13-Epoxyoctadeca-9,11,15-trienoic acid + H2O (R07863, EC 4.2.1.92). Catalysed by hydroperoxide dehydratase: 106367432, 106429839, 106446378, 106446379.
3) (9Z,15Z)-(13S)-12,13-Epoxyoctadeca-9,11,15-trienoic acid <=> (9S,13S,15Z)-12-Oxophyto-10,15-dienoate (R03402, EC 5.3.99.6). Catalysed by allene oxide cyclase: 106437957, 106350926, 106352449, 106362074, 106443552, 106350927, 106382355, 106409047, 106416449, 106416621.
4) (9S,13S,15Z)-12-Oxophyto-10,15-dienoate => (9S,13S,15Z)-12-Oxo-10,11-dihydrophyto-15-enoate. (9S,13S,15Z)-12-Oxo-10,11-dihydrophyto-15-enoate + NADP+ <=> (9S,13S,15Z)-12-Oxophyto-10,15-dienoate + NADPH + H+ (R03401, EC 1.3.1.42). Catalysed by 12-oxophytodienoic acid reductase: 106345679, 106360289, 106439775, 106371976, 106371946, 106376739, 106387698, 106389420, 106397650, 106418331.
5) (9S,13S,15Z)-12-Oxo-10,11-dihydrophyto-15-enoate => OPC8-CoA. ATP + (9S,13S,15Z)-12-Oxo-10,11-dihydrophyto-15-enoate + CoA <=> AMP + Diphosphate + OPC8-CoA (R07887, EC 6.2.1.-). Catalysed by OPC-8:0 CoA ligase 1: 106358227, 106358228, 106358232, 106358235, 106350059, 106350060, 106350061, 106373816, 106410427, 106444581, 106442727, 111198587, 111198588, 106444582, 106431147, 106431155, 106431167, 106440734, 106440735, 106440741.
6) OPC8-CoA => trans-2-Enoyl-OPC8-CoA. OPC8-CoA + FAD <=> trans-2-Enoyl-OPC8-CoA + FADH2 (R07888, EC 1.3.3.6). Catalysed by acyl-CoA oxidase: 106348000, 106367680, 106406258, 106445649, 106441260, 106437449, 106437075, 106437859, 106388175, 106427074, 106388108, 106390738, 106401291, 106401308, 106401309, 106402802, 106414551, 111212065, 106427073.
7) trans-2-Enoyl-OPC8-CoA => 3-Oxo-OPC8-CoA. 3-Hydroxy-OPC8-CoA <=> trans-2-Enoyl-OPC8-CoA + H2O (R07889, EC 4.2.1.17). Catalysed by enoyl-CoA hydratase/3-hydroxyacyl-CoA dehydrogenase: 106389027, 106348746, 106346097, 106361183, 106375554, 106388929, 106389792, 106401486, 106398246, 106415581, 106409243, 111213653. Alternatively: 3-Hydroxy-OPC8-CoA + NAD+ <=> 3-Oxo-OPC8-CoA + NADH + H+ (R07890, EC 1.1.1.211, 1.1.1.35). Catalysed by enoyl-CoA hydratase/3-hydroxyacyl-CoA dehydrogenase: 106389027, 106348746, 106346097, 106361183, 106375554, 106388929, 106389792, 106401486, 106398246, 106415581, 106409243, 111213653.
8) 3-Oxo-OPC8-CoA => OPC6-CoA. OPC6-CoA + Acetyl-CoA <=> CoA + 3-Oxo-OPC8-CoA (R07891, EC 2.3.1.16). Catalysed by acetyl-CoA acyltransferase 1: 106401070, 106447138, 106437788, 106424343, 106377104, 106377106, 106382478, 106388024, 106403192, 111199887.
9) OPC6-CoA => trans-2-Enoyl-OPC6-CoA. OPC6-CoA + FAD <=> trans-2-Enoyl-OPC6-CoA + FADH2 (R07892, EC 1.3.3.6). Catalysed by acyl-CoA oxidase: 106348000, 106367680, 106406258, 106445649, 106441260, 106437449, 106437075, 106437859, 106388175, 106427074, 106388108, 106390738, 106401291, 106401308, 106401309, 106402802, 106414551, 111212065, 106427073.
10) trans-2-Enoyl-OPC6-CoA => 3-Oxo-OPC6-CoA. 3-Hydroxy-OPC6-CoA <=> trans-2-Enoyl-OPC6-CoA + H2O (R07893, EC 4.2.1.17). Catalysed by enoyl-CoA hydratase/3-hydroxyacyl-CoA dehydrogenase: 106389027, 106348746, 106346097, 106361183, 106375554, 106388929, 106389792, 106401486, 106398246, 106415581, 106409243, 111213653. Alternatively: 3-Hydroxy-OPC6-CoA + NAD+ <=> 3-Oxo-OPC6-CoA + NADH + H+ (R07894, EC 1.1.1.211, 1.1.1.35). Catalysed by enoyl-CoA hydratase/3-hydroxyacyl-CoA dehydrogenase: 106389027, 106348746, 106346097, 106361183, 106375554, 106388929, 106389792, 106401486, 106398246, 106415581, 106409243, 111213653.
11) 3-Oxo-OPC6-CoA => OPC4-CoA. OPC4-CoA + Acetyl-CoA <=> CoA + 3-Oxo-OPC6-CoA (R07895, EC 2.3.1.16). Catalysed by acetyl-CoA acyltransferase 1: 106401070, 106447138, 106437788, 106424343, 106377104, 106377106, 106382478, 106388024, 106403192, 111199887.
12) OPC4-CoA => trans-2-Enoyl-OPC4-CoA. OPC4-CoA + FAD <=> trans-2-Enoyl-OPC4-CoA + FADH2 (R07896, EC 1.3.3.6). Catalysed by acyl-CoA oxidase: 106348000, 106367680, 106406258, 106445649, 106441260, 106437449, 106437075, 106437859, 106388175, 106427074, 106388108, 106390738, 106401291, 106401308, 106401309, 106402802, 106414551, 111212065, 106427073.
13) trans-2-Enoyl-OPC4-CoA => 3-Oxo-OPC4-CoA. 3-Hydroxy-OPC4-CoA <=> trans-2-Enoyl-OPC4-CoA + H2O (R07897, EC 4.2.1.17). Catalysed by enoyl-CoA hydratase/3-hydroxyacyl-CoA dehydrogenase: 106389027, 106348746, 106346097, 106361183, 106375554, 106388929, 106389792, 106401486, 106398246, 106415581, 106409243, 111213653. Alternatively: 3-Hydroxy-OPC4-CoA + NAD+ <=> 3-Oxo-OPC4-CoA + NADH + H+ (R07898, EC 1.1.1.211, 1.1.1.35). Catalysed by enoyl-CoA hydratase/3-hydroxyacyl-CoA dehydrogenase: 106389027, 106348746, 106346097, 106361183, 106375554, 106388929, 106389792, 106401486, 106398246, 106415581, 106409243, 111213653.
14) 3-Oxo-OPC4-CoA => (+)-7-Isojasmonic acid CoA. (+)-7-Isojasmonic acid CoA + Acetyl-CoA <=> CoA + 3-Oxo-OPC4-CoA (R07899, EC 2.3.1.16). Catalysed by acetyl-CoA acyltransferase 1: 106401070, 106447138, 106437788, 106424343, 106377104, 106377106, 106382478, 106388024, 106403192, 111199887.
15) (+)-7-Isojasmonic acid CoA => (+)-7-Isojasmonic acid. Reaction R07902. No gene is listed for this step.

Further reactions:
  (9Z,12Z,15Z)-Octadecatrienoic acid => 9(S)-HPOT. (9Z,12Z,15Z)-Octadecatrienoic acid + Oxygen <=> 9(S)-HPOT (R07864, EC 1.13.11.12). Catalysed by lipoxygenase: 106406325, 106353334, 106361173, 106358574, 106377836, 106383072, 106383749, 106380862, 106381296, 106406326, 106387621, 106392120, 106410673, 106406355, 106396874, 106446190, 106430278, 106353868, 111207131.
  9(S)-HPOT => 9,10-EOT. 9(S)-HPOT <=> 9,10-EOT + H2O (R07865, EC 4.2.1.92). Catalysed by hydroperoxide dehydratase: 106367432, 106429839, 106446378, 106446379.
  9(S)-HPOT => 3,6-Nonadienal + 9-Oxononanoic acid. 9(S)-HPOT <=> 9-Oxononanoic acid + 3,6-Nonadienal (R07868). Catalysed by hydroperoxide lyase: 106401118, 106440044, 106445807.
  (9Z,12Z,15Z)-Octadecatrienoic acid => 2(R)-HPOT. (9Z,12Z,15Z)-Octadecatrienoic acid + Oxygen <=> 2(R)-HPOT (R12775, EC 1.13.11.92). Catalysed by fatty acid alpha-dioxygenase: 106354295, 106381357, 106406119, 106406278, 106430143, 106453030.
  13(S)-HPOT => 3-Hexenal + 12-Oxo-9(Z)-dodecenoic acid. 13(S)-HPOT <=> 12-Oxo-9(Z)-dodecenoic acid + 3-Hexenal (R07870). Catalysed by hydroperoxide lyase: 106401118, 106440044, 106445807.
  3-Hexenal => 3-Hexenol. 3-Hexenal + NADH + H+ <=> 3-Hexenol + NAD+ (R10783, EC 1.1.1.1). Catalysed by alcohol dehydrogenase class-P: 106356941, 106354628, 106386015, 106392161, 106444373.
  3-Hexenol => (3Z)-Hex-3-en-1-yl acetate. Acetyl-CoA + 3-Hexenol <=> (3Z)-Hex-3-en-1-yl acetate + CoA (R09631, EC 2.3.1.195). Catalysed by (Z)-3-hexen-1-ol acetyltransferase: 106450540.
  9-Hydroxy-12-oxo-10(E),15(Z)-octadecadienoic acid => 9-Hydroxy-12-oxo-15(Z)-octadecenoic acid. 9-Hydroxy-12-oxo-10(E),15(Z)-octadecadienoic acid + NADPH + H+ <=> 9-Hydroxy-12-oxo-15(Z)-octadecenoic acid + NADP+ (R12141, EC 1.3.1.-). Catalysed by chloroplastic oxoene reductase: 111198735, 106415570, 106347803.
  (-)-Jasmonic acid => Methyl jasmonate. S-Adenosyl-L-methionine + (-)-Jasmonic acid <=> S-Adenosyl-L-homocysteine + Methyl jasmonate (R05759, EC 2.1.1.141). Catalysed by jasmonate O-methyltransferase: 106397517, 106351453, 106417789, 106449311, 106398052, 106356458, 111209341, 106444596.
  Phosphatidylcholine => (9Z,12Z,15Z)-Octadecatrienoic acid. Phosphatidylcholine + H2O <=> 1-Acyl-sn-glycero-3-phosphocholine + (9Z,12Z,15Z)-Octadecatrienoic acid (R07859, EC 3.1.1.4). Catalysed by secretory phospholipase A2: 106451605, 106451607, 111208588; TAG lipase / steryl ester hydrolase / phospholipase A2 / LPA acyltransferase: 106356852, 106445914, 106428475, 106424050, 106377451, 106372515, 106372666, 106389096, 106410713, 111204220.
  Phosphatidylcholine => (9Z,12Z,15Z)-Octadecatrienoic acid. Phosphatidylcholine + H2O <=> 2-Acyl-sn-glycero-3-phosphocholine + (9Z,12Z,15Z)-Octadecatrienoic acid (R07860, EC 3.1.1.32). Catalysed by phospholipase A1: 106454563, 106395448; phospholipase A1: 106450728, 106437573, 106421192, 111207942, 106450532, 106358321, 106365924.

Compounds on the reference map, across all species:
Phosphatidylcholine; (9S,13S,15Z)-12-Oxophyto-10,15-dienoate; (9Z,15Z)-(13S)-12,13-Epoxyoctadeca-9,11,15-trienoic acid; (9S,13S,15Z)-12-Oxo-10,11-dihydrophyto-15-enoate; 13(S)-HPOT; (9Z,12Z,15Z)-Octadecatrienoic acid; (-)-Jasmonic acid; 3-Hexenol; Methyl jasmonate; Stearidonic acid; Traumatic acid; Traumatin; 3-Hexenal; 12-Oxo-9(Z)-dodecenoic acid; 13(S)-HOT; (+)-7-Isojasmonic acid; (+)-7-Isomethyljasmonate; Etherolenic acid; Colnelenic acid; 9(S)-HPOT; 9-Oxononanoic acid; 3,6-Nonadienal; 9,10-EOT; 10-OPDA; 9(S)-HOT; OPC8-CoA; trans-2-Enoyl-OPC8-CoA; 3-Oxo-OPC8-CoA; OPC6-CoA; trans-2-Enoyl-OPC6-CoA; 3-Oxo-OPC6-CoA; OPC4-CoA; trans-2-Enoyl-OPC4-CoA; 3-Oxo-OPC4-CoA; (+)-7-Isojasmonic acid CoA; 2(R)-HPOT; 2(R)-HOT; Heptadecatrienal; Norlinolenic acid; Volicitin; 17-Hydroxylinolenic acid; (3Z)-Hex-3-en-1-yl acetate; 9-Hydroxy-12-oxo-10(E),15(Z)-octadecadienoic acid; 9-Hydroxy-12-oxo-15(Z)-octadecenoic acid

Name of this pathway: alpha-Linolenic acid metabolism - Brassica napus (rape)
KEGG pathway bna00592
Class: Metabolism > Lipid metabolism

Modules complete in this genome:
  Jasmonic acid biosynthesis (M00113)
